Phenylalanine, tyrosine and tryptophan biosynthesis - Lynx rufus (bobcat)
KEGG pathway lruf00400
Organism: Lynx rufus (bobcat) (Eukaryotes > Animals > Mammals > Carnivora)
Projected from a reference pathway through KEGG orthologs, so not all of it need apply to this organism.
Class: Metabolism > Amino acid metabolism

Reactions
* Phenylpyruvate <=> L-Phenylalanine. L-Phenylalanine + 2-Oxoglutarate <=> Phenylpyruvate + L-Glutamate (R00694, EC 2.6.1.1, 2.6.1.5). Catalysed by tyrosine aminotransferase: TAT (124511945); aspartate aminotransferase, cytoplasmic: GOT1 (124507047), GOT1L1 (124520023); aspartate aminotransferase, mitochondrial: GOT2 (124511357).
* 3-(4-Hydroxyphenyl)pyruvate <=> L-Tyrosine. L-Tyrosine + 2-Oxoglutarate <=> 3-(4-Hydroxyphenyl)pyruvate + L-Glutamate (R00734, EC 2.6.1.1, 2.6.1.5). Catalysed by tyrosine aminotransferase: TAT; aspartate aminotransferase, cytoplasmic: GOT1, GOT1L1; aspartate aminotransferase, mitochondrial: GOT2.
* L-Phenylalanine => Phenylpyruvate. L-Phenylalanine + H2O + Oxygen <=> Phenylpyruvate + Ammonia + Hydrogen peroxide (R00689, EC 1.4.3.2). Catalysed by L-amino-acid oxidase: IL4I1 (124510891), 124514368.
* L-Phenylalanine => L-Tyrosine. Tetrahydrobiopterin + L-Phenylalanine + Oxygen <=> Dihydrobiopterin + L-Tyrosine + H2O (R01795, EC 1.14.16.1). Catalysed by phenylalanine-4-hydroxylase: PAH (124502241).
* L-Tyrosine => 3-(4-Hydroxyphenyl)pyruvate. L-Tyrosine + H2O + Oxygen <=> 3-(4-Hydroxyphenyl)pyruvate + Ammonia + Hydrogen peroxide (R00729, EC 1.4.3.2). Catalysed by L-amino-acid oxidase: IL4I1, 124514368.
